# Valine, leucine and isoleucine biosynthesis - Chrysemys picta (western painted turtle)
KEGG pathway cpic00290
Organism: Chrysemys picta (western painted turtle) (Eukaryotes > Animals > Reptiles > Testudines)
Derived from the reference map by orthology, which does not show that the pathway is active here.
Class: Metabolism > Amino acid metabolism

## Reactions
- 3-Methyl-2-oxobutanoic acid => L-Valine. L-Valine + 2-Oxoglutarate <=> 3-Methyl-2-oxobutanoic acid + L-Glutamate (R01214, EC 2.6.1.42). Catalysed by branched-chain amino acid aminotransferase: BCAT1 (101931770).
- (S)-3-Methyl-2-oxopentanoic acid => L-Isoleucine. L-Isoleucine + 2-Oxoglutarate <=> (S)-3-Methyl-2-oxopentanoic acid + L-Glutamate (R02199, EC 2.6.1.42). Catalysed by branched-chain amino acid aminotransferase: BCAT1.
- L-Threonine => 2-Oxobutanoate. L-Threonine <=> 2-Oxobutanoate + Ammonia (R00996, EC 4.3.1.19). Catalysed by threonine dehydratase: 101939460; L-serine/L-threonine ammonia-lyase: 101933173, SDSL (101942570).
- L-Leucine <=> 4-Methyl-2-oxopentanoate. L-Leucine + 2-Oxoglutarate <=> 4-Methyl-2-oxopentanoate + L-Glutamate (R01090, EC 2.6.1.42). Catalysed by branched-chain amino acid aminotransferase: BCAT1.
